730.57 (emmamglass/PATHGENN): Lipopolysaccharide biosynthesis
Organism: Pseudactinobacillus ducreyi
21 reactions and 23 genes.
The model file names no subsystems; reactions are grouped by the subsystem or pathway that their identifiers have in BiGG, VMH, KEGG or MetaCyc, so a group may be only a fragment of its pathway.
Gene identifiers with a prefix, such as hdu:HD_0801, appear to be sequence matches in KEGG and can belong to other species.

1. sedoheptulose 7-phosphate isomerase, EC 5.3.1.28
   Sedoheptulose7-phosphate ⇌ D-Glycero-D-manno-heptose7-phosphate  (cytosol)
   Genes: hdu:HD_0801 or hdu:HD_1228

2. D-glycero-D-manno-heptose 7-phosphate kinase, EC 2.7.1.167
   ATP + D-Glycero-D-manno-heptose7-phosphate ⇌ D-Glycero-D-manno-heptose1-7-bisphosphate + ADP + H+  (cytosol)
   Genes: hdu:HD_1182

3. D-Glycero-Beta-D-Manno-Heptose 1,7-Bisphosphate 7-Phosphohydrolase, EC 3.1.3.82
   H2O + D-Glycero-D-manno-heptose1-7-bisphosphate ⇌ Phosphate + D-Glycero-D-manno-heptose1-phosphate  (cytosol)
   Genes: hdu:HD_1666

4. D-glycero-D-manno-hepose 1-phosphate adenyltransferase, EC 2.7.7.70
   D-Glycero-D-manno-heptose1-phosphate + ATP → ADP-D-glycero-D-manno-heptose + PPi  (cytosol)
   Genes: hdu:HD_1182

5. ADP-D-glycero-D-manno-heptose 6-epimerase, EC 5.1.3.20
   ADP-D-glycero-D-manno-heptose ⇌ ADP-L-glycero-D-manno-heptose  (cytosol)
   Genes: hdu:HD_1890

6. D-glycero-alpha-D-manno-heptose 7-phosphate aldose-ketose-isomerase, EC 5.3.1.28
   Sedoheptulose7-phosphate ⇌ (5R)-5-[(1R)-1-hydroxy-2-(phosphonatooxy)ethyl]-alpha-D-lyxopyranose  (cytosol)
   Genes: hdu:HD_0801 or hdu:HD_1228

7. 2-Dehydro-3-deoxy-D-octonate-8-phosphate, EC 2.5.1.55, 4.1.2.16
   Phosphoenolpyruvate + D-Arabinose5-phosphate + H2O → Phosphate + 3-Deoxy-D-manno-octulosonate8-phosphate  (cytosol)
   Genes: hdu:HD_0857

8. 3-Deoxy-Manno-Octulosonate-8-Phosphatase, EC 3.1.3.45
   3-Deoxy-D-manno-octulosonate8-phosphate + H2O → KDO + Phosphate  (cytosol)
   Genes: hdu:HD_0297

9. CTP:3-deoxy-D-manno-octulosonate cytidylyltransferase, EC 2.7.7.38
   CTP + KDO → CMP-KDO + PPi + H+  (cytosol)
   Genes: hdu:HD_0334

10. Cmp-3-Deoxy-D-Manno-Oct-2-Ulosonate:(Kdo)-Lipid Iva 3-Deoxy-D-Manno-Oct-2-Ulosonate Transferase, EC 2.4.99.13
   CMP-KDO + KDO-lipid IV(A) ⇌ kdo2-lipid iva + CMP + H+  (cytosol)
   Genes: hhl:Halha_2401 or hdu:HD_0454 or hor:Hore_18890

11. LAUROYLACYLTRAN-RXN, EC 2.3.1.-, 2.3.1.241
   kdo2-lipid iva + Dodecanoyl-ACP ⇌ Lauroyl-KDO2-lipid IV(A) + ACP  (cytosol)
   Genes: hdu:HD_1106

12. Endotoxin Synthesis (myristoyl transferase), EC 2.3.1.-
   kdo2-lipid a + ACP ⇌ Lauroyl-KDO2-lipid IV(A) + Myristoyl-ACP  (cytosol)
   Genes: hdu:HD_0404 or btrh:F543_17070

13. (R)-3-Hydroxytetradecanoly-[Acyl-Carrier-Protein]:Udp-N-Acetyl-Glucosamine 3-O-(3-Hydroxytetradecanoyl)Transferase, EC 2.3.1.129
   UDP-N-acetylglucosamine + HMA + H+ ⇌ UDP-3-O-(beta-hydroxymyristoyl)-N-acetylglucosamine + ACP  (cytosol)
   Genes: hdu:HD_1187

14. LpxC deacetylase, EC 3.5.1.108
   H2O + UDP-3-O-(beta-hydroxymyristoyl)-N-acetylglucosamine ⇌ UDP-3-O-(beta-hydroxymyristoyl)-D-glucosamine + Acetate  (cytosol)
   Genes: hdu:HD_0816

15. (3R)-3-Hydroxymyristoyl-[Acyl-Carrier Protein]:Udp-3-O-[(3R)-3-Hydroxymyristoyl]-Alpha-D-Glucosamine N-Acetyltransferase, EC 2.3.1.191
   UDP-2,3-bis(3-hydroxytetradecanoyl)glucosamine + ACP ⇌ UDP-3-O-(beta-hydroxymyristoyl)-D-glucosamine + HMA  (cytosol)
   Genes: hdu:HD_1189

16. Cmp-3-Deoxy-D-Manno-Oct-2-Ulosonate:Lipid Iva 3-Deoxy-D-Manno-Oct-2-Ulosonate Transferase, EC 2.4.99.12
   Lipid IV(A) + CMP-KDO ⇌ KDO-lipid IV(A) + CMP + H+  (cytosol)
   Genes: hhl:Halha_2401 or hdu:HD_0454 or hor:Hore_18890

17. Atp:(Kdo)-Lipid Iva 3-Deoxy-Alpha-D-Manno-Oct-2-Ulopyranose 4-Phosphotransferase, EC 2.7.1.166
   ATP + KDO-lipid IV(A) ⇌ 4-O-Phospho-alpha-Kdo-(2->6)-lipid IVA + ADP + H+  (cytosol)
   Genes: hdu:HD_1101

18. Udp-2,3-Diacylglucosamine Pyrophosphatase, EC 3.6.1.54
   H2O + UDP-2,3-bis(3-hydroxytetradecanoyl)glucosamine → 2 H+ + UMP + Lipid X  (cytosol)
   Genes: hdu:HD_1938

19. Udp-2,3-Bis(3-Hydroxytetradecanoyl)Glucosamine:2,3-Bis-(3-Hydroxytetradecanoyl)-Alpha-D-Glucosaminyl-1-Phosphate 2,3-Bis(3-Hydroxytetradecanoyl)-Glucosaminyltransferase, EC 2.4.1.182
   UDP-2,3-bis(3-hydroxytetradecanoyl)glucosamine + Lipid X ⇌ Lipid A disaccharide + UDP  (cytosol)
   Genes: bacc:BRDCF_p905 or hdu:HD_0846

20. Lipid-A 4'-Kinase, EC 2.7.1.130
   ATP + Lipid A disaccharide ⇌ ADP + H+ + Lipid IV(A)  (cytosol)
   Genes: vei:Veis_4893 or hdu:HD_0217

21. D-Glycero-Alpha-D-Manno-Heptose 1,7-Bisphosphate 7-Phosphohydrolase, EC 3.1.3.83
   (5R)-5-[(1R)-1-hydroxy-2-(phosphonatooxy)ethyl]-1-O-phosphonato-alpha-D-lyxopyranose + H2O ⇌ 1-O-phosphonato-D-glycero-alpha-D-manno-heptopyranose + Phosphate  (cytosol)
   Genes: hdu:HD_1666